Organism: Populus trichocarpa
Source: MapMan bin assignment (PLAZA 5.0)

Subgroup 1 (2):
LOC7473582, LOC7464118

Subgroup 2 (6):
LOC18107226, LOC7467713, LOC7468534, LOC7468533, LOC18105344, LOC7490070

Subgroup 3 (7):
LOC18094658, LOC18104880, LOC7483110, LOC7476384, LOC18104877, LOC7471610, LOC112324057

Subgroup 4 (2):
LOC7461548, LOC7473013

MapMan bin: Lipid metabolism > lipid degradation > triacylglycerol lipase activities > diacyl-/triacylglycerol lipase activities
Identifier: 5.7.1.2
Parent bin: Lipid metabolism > lipid degradation > triacylglycerol lipase activities
Child terms with annotated genes: Lipid metabolism > lipid degradation > triacylglycerol lipase activities > diacyl-/triacylglycerol lipase activities > lipase (Patatin/SDP) (2); Lipid metabolism > lipid degradation > triacylglycerol lipase activities > diacyl-/triacylglycerol lipase activities > lipase (LIP) (6); Lipid metabolism > lipid degradation > triacylglycerol lipase activities > diacyl-/triacylglycerol lipase activities > lipase (OBL) (7); Lipid metabolism > lipid degradation > triacylglycerol lipase activities > diacyl-/triacylglycerol lipase activities > lipase (ATGL) (2)
